Organism: Vagococcus fessus. Proteins placed by automatic annotation (unreviewed entries).

Sub-pathway: nicotinate D-ribonucleotide from nicotinate
Step 1 of 1: nicotinate phosphoribosyltransferase (EC 6.3.4.21). Genes: CBF31_10245 (A0A430A4G7)
  5-phospho-alpha-D-ribose 1-diphosphate + nicotinate + ATP + H2O = nicotinate beta-D-ribonucleotide + ADP + phosphate + diphosphate [RHEA:36163]

Sub-pathway: deamido-NAD(+) from nicotinate D-ribonucleotide
Step 1 of 1: nicotinate-nucleotide adenylyltransferase (EC 2.7.7.18). Genes: nadD (CBF31_03880, A0A430AD93)
  nicotinate beta-D-ribonucleotide + ATP + H(+) = deamido-NAD(+) + diphosphate [RHEA:22860]

Sub-pathway: NAD(+) from deamido-NAD(+) (ammonia route)
Step 1 of 1: NAD(+) synthase (EC 6.3.1.5). Genes: nadE (CBF31_10250, A0A430A4D8)
  deamido-NAD(+) + NH4(+) + ATP = AMP + diphosphate + NAD(+) + H(+) [RHEA:21188]

Pathway: NAD(+) biosynthesis (cofactor biosynthesis) in Vagococcus fessus.
